# Carbon fixation in photosynthetic organisms - Cupriavidus necator N-1
KEGG pathway cnc00710
Organism: Cupriavidus necator N-1 (Prokaryotes > Bacteria > Betaproteobacteria > Cupriavidus)
Derived from the reference map by orthology, which does not show that the pathway is active here.
Class: Metabolism > Energy metabolism

Reductive pentose phosphate cycle (Calvin cycle) (module M00165, complete in this genome):
1) CO2 + D-Ribulose 1,5-bisphosphate => 3-Phospho-D-glycerate. D-Ribulose 1,5-bisphosphate + CO2 + H2O <=> 2 3-Phospho-D-glycerate (R00024, EC 4.1.1.39). Catalysed by ribulose-bisphosphate carboxylase large chain: cbbL (CNE_2c13530); ribulose-bisphosphate carboxylase small chain: cbbS (CNE_2c13520).
2) 3-Phospho-D-glycerate => 3-Phospho-D-glyceroyl phosphate. ATP + 3-Phospho-D-glycerate <=> ADP + 3-Phospho-D-glyceroyl phosphate (R01512, EC 2.7.2.3). Catalysed by phosphoglycerate kinase: CNE_1c05930, cbbK (CNE_2c13430).
3) 3-Phospho-D-glyceroyl phosphate => D-Glyceraldehyde 3-phosphate. D-Glyceraldehyde 3-phosphate + Orthophosphate + NAD+ <=> 3-Phospho-D-glyceroyl phosphate + NADH + H+ (R01061, EC 1.2.1.12). Catalysed by glyceraldehyde 3-phosphate dehydrogenase (phosphorylating): gapA (CNE_1c31020), cbbG (CNE_2c13440).
4) D-Glyceraldehyde 3-phosphate <=> Glycerone phosphate (R01015, EC 5.3.1.1). Catalysed by triosephosphate isomerase (TIM): tpiA (CNE_1c09900).
5) D-Glyceraldehyde 3-phosphate + Glycerone phosphate => D-Fructose 1,6-bisphosphate. D-Fructose 1,6-bisphosphate <=> Glycerone phosphate + D-Glyceraldehyde 3-phosphate (R01068, EC 4.1.2.13). Catalysed by fructose-bisphosphate aldolase, class I: fbaB (CNE_2c03050); fructose-bisphosphate aldolase, class II: fbaB (CNE_1c05950), cbbA (CNE_2c13420).
6) D-Fructose 1,6-bisphosphate => D-Fructose 6-phosphate. D-Fructose 1,6-bisphosphate + H2O <=> D-Fructose 6-phosphate + Orthophosphate (R00762, EC 3.1.3.11). Catalysed by fructose-1,6-bisphosphatase I / sedoheptulose-1,7-bisphosphatase: cbbF (CNE_2c13480); fructose-1,6-bisphosphatase I: fbp (CNE_1c09420).
7) D-Fructose 6-phosphate + D-Glyceraldehyde 3-phosphate <=> D-Erythrose 4-phosphate + D-Xylulose 5-phosphate (R01067, EC 2.2.1.1). Catalysed by transketolase: tktA (CNE_1c31030), cbbT (CNE_2c13460), CNE_BB1p07970, CNE_BB1p07980.
8) D-Erythrose 4-phosphate + Glycerone phosphate => Sedoheptulose 1,7-bisphosphate. Sedoheptulose 1,7-bisphosphate <=> Glycerone phosphate + D-Erythrose 4-phosphate (R01829, EC 4.1.2.13). Catalysed by fructose-bisphosphate aldolase, class I: fbaB; fructose-bisphosphate aldolase, class II: fbaB, cbbA.
9) From the product of step 7: D-Erythrose 4-phosphate + D-Fructose 6-phosphate => Sedoheptulose 7-phosphate + D-Glyceraldehyde 3-phosphate. Sedoheptulose 7-phosphate + D-Glyceraldehyde 3-phosphate <=> D-Erythrose 4-phosphate + D-Fructose 6-phosphate (R08575, EC 2.2.1.2). Catalysed by transaldolase: rpiA (CNE_1c22560).
10) From the product of step 8: Sedoheptulose 1,7-bisphosphate => Sedoheptulose 7-phosphate. Sedoheptulose 1,7-bisphosphate + H2O <=> Sedoheptulose 7-phosphate + Orthophosphate (R01845, EC 3.1.3.11, 3.1.3.37). Catalysed by fructose-1,6-bisphosphatase I / sedoheptulose-1,7-bisphosphatase: cbbF.
11) Sedoheptulose 7-phosphate + D-Glyceraldehyde 3-phosphate <=> D-Ribose 5-phosphate + D-Xylulose 5-phosphate (R01641, EC 2.2.1.1). Catalysed by transketolase: tktA, cbbT, CNE_BB1p07970, CNE_BB1p07980.
12) D-Ribose 5-phosphate <=> D-Ribulose 5-phosphate (R01056, EC 5.3.1.6). Catalysed by ribose 5-phosphate isomerase A: tal (CNE_1c22550).
13) From the product of step 11: D-Xylulose 5-phosphate => D-Ribulose 5-phosphate. D-Ribulose 5-phosphate <=> D-Xylulose 5-phosphate (R01529, EC 5.1.3.1). Catalysed by ribulose-phosphate 3-epimerase: cbbE (CNE_1c32540), cbbE (CNE_2c13490).
14) D-Ribulose 5-phosphate => D-Ribulose 1,5-bisphosphate. ATP + D-Ribulose 5-phosphate <=> ADP + D-Ribulose 1,5-bisphosphate (R01523, EC 2.7.1.19). Catalysed by phosphoribulokinase: cbbP (CNE_2c13470).

CAM (Crassulacean acid metabolism), dark (module M00168, complete in this genome):
1) Phosphoenolpyruvate + CO2 => Oxaloacetate. Orthophosphate + Oxaloacetate <=> H2O + Phosphoenolpyruvate + CO2 (R00345, EC 4.1.1.31). Catalysed by phosphoenolpyruvate carboxylase: ppc (CNE_1c28710).
2) Oxaloacetate => (S)-Malate. (S)-Malate + NAD+ <=> Oxaloacetate + NADH + H+ (R00342, EC 1.1.1.37). Catalysed by malate dehydrogenase: mdh (CNE_1c25170).

Further reactions:
(S)-Malate <=> Pyruvate + CO2. (S)-Malate + NADP+ <=> Pyruvate + CO2 + NADPH + H+ (R00216, EC 1.1.1.40). Catalysed by malate dehydrogenase (oxaloacetate-decarboxylating)(NADP+): maeB1 (CNE_1c09450), maeB2 (CNE_1c31090).

Compounds on the reference map, across all species:
H2O; CO2; Pyruvate; Oxaloacetate; L-Alanine; L-Aspartate; Phosphoenolpyruvate; D-Fructose 6-phosphate; Glycerone phosphate; D-Ribose 5-phosphate; D-Glyceraldehyde 3-phosphate; (S)-Malate; 3-Phospho-D-glycerate; D-Ribulose 5-phosphate; D-Xylulose 5-phosphate; 3-Phospho-D-glyceroyl phosphate; D-Erythrose 4-phosphate; D-Fructose 1,6-bisphosphate; Sedoheptulose 1,7-bisphosphate; D-Ribulose 1,5-bisphosphate; Sedoheptulose 7-phosphate

Modules complete in this genome:
CAM (Crassulacean acid metabolism), dark (M00168)
Reductive pentose phosphate cycle (Calvin cycle) (M00165)

Related pathways:
Glycolysis / Gluconeogenesis; Phenylalanine, tyrosine and tryptophan biosynthesis; Glyoxylate and dicarboxylate metabolism; Other carbon fixation pathways
